Carbohydrate metabolism > starch metabolism > granule initiation > initiation factor (MRC/PII1)
Beta vulgaris subsp. vulgaris, MapMan bin assignment (MapMan store resource 534)

Identifier: 3.2.1.3
Parent bin: Carbohydrate metabolism > starch metabolism > granule initiation

Genes assigned to this bin (1):
- bv2_030570_wjjc
